Organism: Durio zibethinus
Source: MapMan bin assignment (PLAZA 5.0)

Genes assigned to this bin (2):
- Duzib192G0179
- Duzib235G0633

MapMan bin: Solute transport > carrier-mediated transport > CDF superfamily > CDF family > metal cation transporter
Identifier: 24.2.9.2.4
Parent bin: Solute transport > carrier-mediated transport > CDF superfamily > CDF family
